Cytoskeleton organisation > microfilament network
Brassica oleracea, MapMan bin assignment (PLAZA 5.0)

Identifier: 20.2
Parent bin: Cytoskeleton organisation
Child terms with annotated genes: Cytoskeleton organisation > microfilament network > actin filament protein (20); Cytoskeleton organisation > microfilament network > actin polymerisation (117); Cytoskeleton organisation > microfilament network > actin organisation (11); Cytoskeleton organisation > microfilament network > myosin microfilament-based motor protein activities (49); Cytoskeleton organisation > microfilament network > actin-membrane compartment interaction (16)

Cytoskeleton organisation > microfilament network > actin filament protein (20):
- BolC9t59532H
- BolC4t25454H
- BolC4t28449H
- BolC8t50507H
- BolC6t36443H
- BolC3t14839H
- BolC4t22632H
- BolC1t03265H
- BolC9t58040H
- BolC3t13006H
- BolC4t28113H
- BolC2t06372H
- BolC3t19010H
- BolC2t07351H
- BolC5t34238H
- BolC1t04502H
- BolC1t02020H
- BolC5t33404H
- BolC3t19311H
- BolC3t13828H

Cytoskeleton organisation > microfilament network > actin polymerisation (117):
BolC9t57059H, BolC3t21197H, BolC4t26765H, BolC8t52897H, BolC4t27508H, BolC5t34834H, BolC5t31722H, BolC5t28820H, BolC1t03621H, BolC8t51805H, BolC3t16437H, BolC1t00378H, BolC6t37226H, BolC2t06291H, BolC4t26523H, BolC3t21242H, BolC6t39637H, BolC9t59650H, BolC1t01230H, BolC3t15392H, BolC4t22962H, BolC1t02721H, BolC8t48024H, BolC4t24388H, BolC1t05691H,
BolC7t40615H, BolC5t29160H, BolC1t01322H, BolC4t23627H, BolC1t02207H, BolC4t23074H, BolC3t19294H, BolC3t13512H, BolC8t49215H, BolC4t27766H, BolC5t34632H, BolC2t07301H, BolC5t29161H, BolC3t14108H, BolC6t35382H, BolC5t31028H, BolC2t12509H, BolC5t31823H, BolC9t53264H, BolC4t23139H, BolC8t50045H, BolC4t22106H, BolC7t45930H, BolC9t55091H, BolC7t46166H,
BolC9t57858H, BolC4t23509H, BolC9t52987H, BolC3t18217H, BolC1t02132H, BolC3t18340H, BolC2t08164H, BolC3t14416H, BolC6t39475H, BolC8t50894H, BolC9t59649H, BolC3t13946H, BolC2t07628H, BolC4t25915H, BolC8t48625H, BolC6t37232H, BolC5t29762H, BolC3t15164H, BolC3t13784H, BolC4t24147H, BolC7t46511H, BolC1t00976H, BolC1t00882H, BolC2t08119H, BolC1t00978H,
BolC4t22523H, BolC9t57671H, BolC3t14071H, BolC9t57377H, BolC9t54387H, BolC3t15270H, BolC8t51465H, BolC9t58110H, BolC2t07590H, BolC7t40614H, BolC3t19813H, BolC2t07467H, BolC9t56503H, BolC2t10705H, BolC3t13993H, BolC7t44124H, BolC4t25746H, BolC7t44432H, BolC3t14232H, BolC3t17746H, BolC2t07302H, BolC9t53410H, BolC3t16433H, BolC9t54487H, BolC7t41980H,
BolC3t13781H, BolC8t48107H, BolC4t23696H, BolC3t12924H, BolC7t43486H, BolC9t57764H, BolC9t54451H, BolC1t01915H, BolC7t46219H, BolC6t36851H, BolC2t07873H, BolC8t51804H, BolC9t54388H, BolC2t07561H, BolC4t21936H, BolC7t44872H, BolC1t02037H

Cytoskeleton organisation > microfilament network > actin organisation (11):
BolC1t00417H, BolC1t03530H, BolC3t20862H, BolC4t21872H, BolC4t23964H, BolC4t23965H, BolC4t24105H, BolC4t28364H, BolC6t37529H, BolC8t50798H, BolC9t55239H

Cytoskeleton organisation > microfilament network > myosin microfilament-based motor protein activities (49):
- BolC1t00523H
- BolC1t00683H
- BolC1t01042H
- BolC2t07043H
- BolC2t07820H
- BolC2t10016H
- BolC3t13630H
- BolC3t13634H
- BolC3t14394H
- BolC3t14482H
- BolC3t14562H
- BolC3t15583H
- BolC3t16045H
- BolC3t17366H
- BolC3t19891H
- BolC4t23154H
- BolC4t23520H
- BolC4t24982H
- BolC4t27448H
- BolC4t27477H
- BolC5t29440H
- BolC5t29446H
- BolC5t29873H
- BolC5t30439H
- BolC5t31603H
- BolC5t32133H
- BolC5t33195H
- BolC6t35648H
- BolC6t37681H
- BolC6t38425H
- BolC6t39541H
- BolC6t39920H
- BolC7t40523H
- BolC7t42038H
- BolC7t43176H
- BolC7t46356H
- BolC7t46399H
- BolC8t46921H
- BolC8t48851H
- BolC8t48870H
- BolC8t51442H
- BolC8t51841H
- BolC8t51928H
- BolC8t52772H
- BolC9t54421H
- BolC9t55370H
- BolC9t55511H
- BolC9t57332H
- BolC9t58868H

Cytoskeleton organisation > microfilament network > actin-membrane compartment interaction (16):
BolC8t51621H, BolC5t29531H, BolC5t28949H, BolC5t28974H, BolC3t13887H, BolC1t04110H, BolC1t03545H, BolC4t27446H, BolC9t59457H, BolC3t14392H, BolC1t02767H, BolC3t12808H, BolC2t07457H, BolC9t57876H, BolC9t53148H, BolC5t32773H
